Zup1
Organism: Rattus norvegicus (translated from human by orthology)
Identifier: Q5U2S3
Protein name: Zinc finger-containing ubiquitin peptidase 1

Regulation collected from pathway and interaction resources:
1. E2f4 regulates transcription of Zup1 [HTRIdb; PMID 17531812]
2. Binding partners, no direction known: Shcbp1 [HPRD, SPIKE; PMID 16189514]